# ORGLA10G0088000 targets (part 1 of 2)

Organism: Oryza glaberrima
Source: PlantRegMap

Genes with the motif in their promoter (1527):
ORGLA06G0110800, EPlOGLG00000030761, ORGLA08G0093000, ORGLA04G0229900, EPlOGLG00000015833, EPlOGLG00000032691, ORGLA02G0030900, ORGLA01G0138700, ORGLA01G0230600, ORGLA02G0263400, ORGLA08G0013300, ORGLA09G0042900, ORGLA02G0027700, EPlOGLG00000018351, EPlOGLG00000012682, ORGLA06G0212500, ORGLA07G0214100, EPlOGLG00000021410, EPlOGLG00000023573, EPlOGLG00000007505, EPlOGLG00000035137, ORGLA11G0129300, ORGLA04G0098200, ORGLA02G0129500, EPlOGLG00000037673,
ORGLA12G0207100, ORGLA04G0245800, EPlOGLG00000018045, EPlOGLG00000007383, EPlOGLG00000017403, EPlOGLG00000021694, ORGLA12G0161700, ORGLA04G0055900, EPlOGLG00000001876, ORGLA01G0039700, ORGLA05G0186800, EPlOGLG00000010575, EPlOGLG00000021693, EPlOGLG00000030762, ORGLA03G0238900, EPlOGLG00000013873, ORGLA04G0155700, ORGLA07G0075100, EPlOGLG00000035248, EPlOGLG00000010891, ORGLA11G0089000, EPlOGLG00000001058, EPlOGLG00000023480, EPlOGLG00000019274, ORGLA07G0016200,
ORGLA06G0231300, EPlOGLG00000024309, ORGLA12G0165300, EPlOGLG00000010914, ORGLA07G0043100, EPlOGLG00000000015, EPlOGLG00000015170, EPlOGLG00000000017, EPlOGLG00000012586, EPlOGLG00000034385, ORGLA01G0330000, ORGLA05G0203200, EPlOGLG00000030253, ORGLA08G0137700, EPlOGLG00000021669, EPlOGLG00000038278, ORGLA05G0083400, ORGLA02G0298100, EPlOGLG00000025098, ORGLA07G0132300, ORGLA03G0121700, EPlOGLG00000030197, EPlOGLG00000026032, ORGLA09G0162900, ORGLA03G0363700,
EPlOGLG00000027790, EPlOGLG00000041138, ORGLA01G0167600, EPlOGLG00000006078, ORGLA05G0014900, EPlOGLG00000034200, ORGLA03G0386900, ORGLA03G0355500, ORGLA12G0202300, EPlOGLG00000005651, EPlOGLG00000021948, EPlOGLG00000010275, ORGLA02G0009500, ORGLA01G0118900, EPlOGLG00000040523, ORGLA03G0396500, ORGLA03G0140800, ORGLA01G0305800, ORGLA12G0207600, EPlOGLG00000005482, EPlOGLG00000033527, ORGLA03G0334000, ORGLA02G0019000, ORGLA06G0184100, EPlOGLG00000018271,
ORGLA08G0087800, EPlOGLG00000011495, ORGLA05G0124300, ORGLA02G0344700, EPlOGLG00000010272, ORGLA03G0301400, ORGLA09G0105800, EPlOGLG00000019194, ORGLA06G0000700, ORGLA04G0142000, ORGLA11G0042500, EPlOGLG00000013498, EPlOGLG00000010374, ORGLA05G0057400, EPlOGLG00000011588, EPlOGLG00000020288, ORGLA09G0049700, ORGLA05G0081100, EPlOGLG00000031786, EPlOGLG00000002332, ORGLA03G0002500, EPlOGLG00000024019, EPlOGLG00000025256, ORGLA01G0307800, ORGLA11G0002100,
ORGLA08G0039400, EPlOGLG00000024744, EPlOGLG00000011807, ORGLA03G0323200, EPlOGLG00000025936, EPlOGLG00000038837, EPlOGLG00000026977, EPlOGLG00000015285, EPlOGLG00000017479, ORGLA12G0013000, EPlOGLG00000020157, ORGLA12G0022700, EPlOGLG00000008079, ORGLA03G0002400, ORGLA02G0142500, EPlOGLG00000012889, EPlOGLG00000021993, EPlOGLG00000020616, ORGLA01G0260000, EPlOGLG00000006734, EPlOGLG00000039367, EPlOGLG00000012678, EPlOGLG00000034609, EPlOGLG00000014960, EPlOGLG00000036066,
EPlOGLG00000032305, ORGLA04G0247200, EPlOGLG00000035112, ORGLA11G0010300, EPlOGLG00000033627, EPlOGLG00000021841, EPlOGLG00000006975, ORGLA12G0140500, EPlOGLG00000013610, ORGLA01G0397600, EPlOGLG00000008721, EPlOGLG00000007332, EPlOGLG00000013073, ORGLA10G0064900, ORGLA04G0040800, ORGLA02G0206900, EPlOGLG00000002745, EPlOGLG00000037113, EPlOGLG00000010074, ORGLA07G0080200, EPlOGLG00000028941, EPlOGLG00000001819, EPlOGLG00000003523, ORGLA05G0207600, ORGLA05G0032500,
ORGLA05G0222500, ORGLA07G0177800, EPlOGLG00000006007, ORGLA07G0019600, ORGLA07G0113100, EPlOGLG00000032470, ORGLA04G0058700, ORGLA01G0033900, EPlOGLG00000000014, ORGLA08G0081800, EPlOGLG00000021499, ORGLA12G0053400, ORGLA03G0165200, ORGLA06G0287400, ORGLA01G0030200, ORGLA04G0101700, EPlOGLG00000028898, ORGLA03G0031200, ORGLA12G0096600, ORGLA03G0360800, ORGLA10G0026800, ORGLA07G0194200, ORGLA05G0187000, ORGLA03G0337500, ORGLA02G0351200,
ORGLA12G0172300, EPlOGLG00000009779, EPlOGLG00000021604, ORGLA01G0020400, ORGLA04G0126700, EPlOGLG00000034661, EPlOGLG00000010113, EPlOGLG00000020659, ORGLA03G0091700, ORGLA03G0121600, EPlOGLG00000032055, ORGLA11G0203400, ORGLA01G0289600, ORGLA02G0187900, EPlOGLG00000040016, EPlOGLG00000001024, ORGLA03G0387900, EPlOGLG00000007989, ORGLA01G0190200, EPlOGLG00000004016, ORGLA02G0027100, ORGLA06G0169000, EPlOGLG00000021284, EPlOGLG00000027469, EPlOGLG00000038521,
ORGLA09G0057300, ORGLA07G0193400, ORGLA07G0151900, ORGLA01G0283800, EPlOGLG00000034379, EPlOGLG00000037759, ORGLA09G0152300, EPlOGLG00000005612, EPlOGLG00000004813, ORGLA10G0047400, EPlOGLG00000019892, EPlOGLG00000037940, EPlOGLG00000023408, EPlOGLG00000036133, EPlOGLG00000020829, ORGLA01G0348700, ORGLA12G0207500, EPlOGLG00000034720, ORGLA01G0382800, EPlOGLG00000028270, EPlOGLG00000003495, ORGLA01G0034900, EPlOGLG00000012456, ORGLA04G0230300, EPlOGLG00000026144,
EPlOGLG00000028614, EPlOGLG00000002196, ORGLA03G0411400, EPlOGLG00000004866, ORGLA05G0170300, EPlOGLG00000031439, ORGLA07G0265700, EPlOGLG00000017835, ORGLA11G0129900, EPlOGLG00000009273, EPlOGLG00000021656, ORGLA06G0110200, EPlOGLG00000005439, EPlOGLG00000010317, ORGLA04G0245400, EPlOGLG00000023437, EPlOGLG00000019812, ORGLA03G0376400, ORGLA03G0034500, ORGLA03G0102300, ORGLA02G0260000, EPlOGLG00000012385, ORGLA01G0145000, EPlOGLG00000034308, ORGLA11G0182300,
ORGLA02G0209600, ORGLA02G0014500, EPlOGLG00000012449, EPlOGLG00000017716, ORGLA12G0138700, EPlOGLG00000022535, ORGLA09G0025900, EPlOGLG00000030235, EPlOGLG00000039383, EPlOGLG00000031895, ORGLA03G0413300, EPlOGLG00000004464, ORGLA03G0122700, ORGLA08G0197900, EPlOGLG00000020439, EPlOGLG00000038548, ORGLA02G0235000, ORGLA06G0290700, ORGLA09G0171100, ORGLA06G0205300, EPlOGLG00000034848, ORGLA04G0161100, EPlOGLG00000021553, EPlOGLG00000029635, EPlOGLG00000035376,
EPlOGLG00000012467, EPlOGLG00000027374, EPlOGLG00000006332, EPlOGLG00000033395, EPlOGLG00000001825, EPlOGLG00000020660, EPlOGLG00000015719, ORGLA06G0139900, EPlOGLG00000015963, EPlOGLG00000003489, ORGLA09G0032900, EPlOGLG00000021471, ORGLA06G0286200, EPlOGLG00000028303, EPlOGLG00000040509, EPlOGLG00000025586, ORGLA01G0397200, EPlOGLG00000002082, EPlOGLG00000030766, ORGLA02G0207900, ORGLA12G0065100, ORGLA07G0056200, ORGLA04G0201500, EPlOGLG00000019316, EPlOGLG00000012887,
EPlOGLG00000013497, ORGLA12G0115700, ORGLA12G0058500, ORGLA03G0062600, ORGLA02G0091400, EPlOGLG00000027838, ORGLA07G0182300, ORGLA10G0138700, ORGLA07G0216700, EPlOGLG00000029652, ORGLA09G0167300, EPlOGLG00000013644, EPlOGLG00000000029, EPlOGLG00000028279, EPlOGLG00000005764, ORGLA06G0200500, ORGLA01G0273900, EPlOGLG00000008005, ORGLA05G0207900, EPlOGLG00000016290, EPlOGLG00000038606, EPlOGLG00000022698, ORGLA02G0052700, ORGLA02G0242600, ORGLA09G0116500,
EPlOGLG00000021676, EPlOGLG00000038946, EPlOGLG00000027461, EPlOGLG00000001844, ORGLA12G0161600, ORGLA10G0144500, ORGLA12G0090500, EPlOGLG00000036288, ORGLA09G0131200, ORGLA05G0101700, ORGLA06G0171300, ORGLA05G0212000, ORGLA05G0171200, ORGLA12G0097300, ORGLA09G0065100, ORGLA08G0222200, EPlOGLG00000023818, ORGLA08G0004500, EPlOGLG00000031646, EPlOGLG00000017983, EPlOGLG00000040125, ORGLA02G0313700, EPlOGLG00000021691, ORGLA01G0210200, EPlOGLG00000036651,
ORGLA07G0250700, EPlOGLG00000030432, EPlOGLG00000014709, EPlOGLG00000017380, EPlOGLG00000000874, EPlOGLG00000040272, EPlOGLG00000012000, ORGLA01G0299400, EPlOGLG00000001257, EPlOGLG00000006590, ORGLA12G0135700, ORGLA01G0268400, EPlOGLG00000003003, ORGLA08G0225800, EPlOGLG00000002674, EPlOGLG00000000194, EPlOGLG00000038915, EPlOGLG00000029310, EPlOGLG00000026929, ORGLA07G0212500, EPlOGLG00000023443, EPlOGLG00000005461, EPlOGLG00000037563, ORGLA03G0260500, EPlOGLG00000034454,
EPlOGLG00000036455, ORGLA07G0096400, ORGLA06G0010500, EPlOGLG00000037634, EPlOGLG00000039288, EPlOGLG00000011638, EPlOGLG00000036680, ORGLA05G0118500, ORGLA06G0042600, ORGLA03G0118500, EPlOGLG00000030628, EPlOGLG00000021660, ORGLA06G0266300, EPlOGLG00000019063, ORGLA12G0093600, ORGLA08G0151600, ORGLA04G0215000, EPlOGLG00000040422, EPlOGLG00000040488, ORGLA10G0152900, EPlOGLG00000011347, ORGLA09G0056800, EPlOGLG00000037296, EPlOGLG00000016974, EPlOGLG00000024810,
ORGLA11G0194600, ORGLA05G0018400, EPlOGLG00000021688, EPlOGLG00000003076, ORGLA09G0069000, EPlOGLG00000001233, EPlOGLG00000030795, EPlOGLG00000038908, ORGLA06G0055100, EPlOGLG00000010661, ORGLA07G0024600, ORGLA05G0198000, ORGLA09G0090400, ORGLA07G0136700, EPlOGLG00000033817, ORGLA05G0158900, ORGLA05G0138500, EPlOGLG00000035780, ORGLA04G0267300, EPlOGLG00000038101, ORGLA01G0317000, EPlOGLG00000028634, ORGLA07G0000700, ORGLA07G0016800, ORGLA03G0166400,
ORGLA08G0053300, EPlOGLG00000028763, ORGLA02G0351300, EPlOGLG00000001186, EPlOGLG00000007660, EPlOGLG00000021141, EPlOGLG00000019404, EPlOGLG00000001962, EPlOGLG00000034996, EPlOGLG00000034846, EPlOGLG00000030021, EPlOGLG00000015294, ORGLA01G0191700, ORGLA04G0068000, ORGLA01G0334500, EPlOGLG00000000793, EPlOGLG00000012536, ORGLA05G0162300, EPlOGLG00000009699, ORGLA06G0175800, EPlOGLG00000019242, ORGLA04G0170700, ORGLA05G0014100, ORGLA01G0274400, ORGLA12G0172400,
EPlOGLG00000029584, EPlOGLG00000017768, EPlOGLG00000006628, ORGLA03G0354200, ORGLA02G0319400, ORGLA06G0025800, ORGLA07G0210300, ORGLA06G0242800, EPlOGLG00000030475, EPlOGLG00000021441, EPlOGLG00000026162, EPlOGLG00000020781, ORGLA05G0030400, EPlOGLG00000022784, ORGLA09G0069100, ORGLA02G0355200, EPlOGLG00000019491, ORGLA04G0108500, EPlOGLG00000003120, EPlOGLG00000019220, EPlOGLG00000032795, ORGLA02G0205300, ORGLA03G0004000, EPlOGLG00000033331, EPlOGLG00000031253,
ORGLA05G0145600, ORGLA06G0243200, EPlOGLG00000039747, ORGLA03G0121900, EPlOGLG00000022128, EPlOGLG00000020098, ORGLA03G0395500, ORGLA06G0144800, ORGLA07G0153700, ORGLA02G0309800, ORGLA04G0180800, ORGLA05G0051200, EPlOGLG00000023957, ORGLA10G0079300, EPlOGLG00000013301, ORGLA06G0216200, ORGLA02G0335400, EPlOGLG00000037990, ORGLA04G0244800, ORGLA04G0165300, ORGLA05G0232100, EPlOGLG00000002154, EPlOGLG00000022814, ORGLA07G0065000, EPlOGLG00000035486,
GD3, ORGLA01G0069500, ORGLA10G0112800, ORGLA11G0171200, ORGLA08G0088800, ORGLA11G0136700, ORGLA03G0227800, EPlOGLG00000030281, EPlOGLG00000014568, EPlOGLG00000021611, EPlOGLG00000014968, EPlOGLG00000009092, EPlOGLG00000002295, ORGLA04G0248700, ORGLA03G0113400, EPlOGLG00000009346, ORGLA04G0058100, ORGLA05G0032800, EPlOGLG00000021505, ORGLA09G0157500, ORGLA04G0010600, ORGLA04G0020800, EPlOGLG00000040309, EPlOGLG00000028464, ORGLA04G0046600,
ORGLA01G0155000, ORGLA05G0114600, EPlOGLG00000031057, ORGLA03G0200400, EPlOGLG00000029719, EPlOGLG00000008003, EPlOGLG00000010392, EPlOGLG00000038323, ORGLA03G0368600, EPlOGLG00000010774, ORGLA02G0323300, ORGLA08G0010400, EPlOGLG00000011603, EPlOGLG00000022978, EPlOGLG00000022941, EPlOGLG00000025894, EPlOGLG00000015641, ORGLA08G0187000, EPlOGLG00000040278, EPlOGLG00000009835, EPlOGLG00000021668, ORGLA07G0039400, ORGLA03G0015700, EPlOGLG00000031511, ORGLA03G0157400,
EPlOGLG00000021519, EPlOGLG00000023807, EPlOGLG00000002236, ORGLA05G0039200, ORGLA01G0130700, EPlOGLG00000021608, EPlOGLG00000021661, ORGLA01G0326200, ORGLA02G0291900, EPlOGLG00000029332, EPlOGLG00000014031, ORGLA04G0067600, ORGLA05G0074600, ORGLA01G0363400, EPlOGLG00000036078, ORGLA05G0146600, EPlOGLG00000019346, EPlOGLG00000007331, ORGLA05G0151400, EPlOGLG00000009646, EPlOGLG00000039868, EPlOGLG00000020725, EPlOGLG00000026777, ORGLA02G0209900, ORGLA08G0009800,
ORGLA11G0093500, ORGLA03G0128500, EPlOGLG00000003032, EPlOGLG00000005577, EPlOGLG00000033779, ORGLA05G0107400, EPlOGLG00000022414, EPlOGLG00000018830, ORGLA03G0283100, EPlOGLG00000026377, ORGLA03G0004800, EPlOGLG00000041139, EPlOGLG00000036631, EPlOGLG00000036813, ORGLA05G0109100, EPlOGLG00000027809, EPlOGLG00000006844, ORGLA04G0256200, EPlOGLG00000028581, EPlOGLG00000005135, ORGLA06G0114200, EPlOGLG00000025895, ORGLA09G0139900, ORGLA02G0052600, ORGLA11G0130800,
EPlOGLG00000034224, ORGLA03G0168900, EPlOGLG00000014541, ORGLA12G0035700, ORGLA03G0138300, ORGLA03G0146900, EPlOGLG00000016861, EPlOGLG00000025735, EPlOGLG00000028381, ORGLA01G0249600, ORGLA08G0073800, EPlOGLG00000027544, EPlOGLG00000015748, EPlOGLG00000039789, ORGLA04G0226500, EPlOGLG00000020438, EPlOGLG00000032113, EPlOGLG00000018393, EPlOGLG00000025072, ORGLA04G0049500, EPlOGLG00000033179, EPlOGLG00000035072, ORGLA10G0138600, EPlOGLG00000032992, ORGLA05G0172200,
ORGLA01G0171000, EPlOGLG00000002436, EPlOGLG00000001347, ORGLA01G0411400, EPlOGLG00000008364, EPlOGLG00000028203, ORGLA01G0174200, EPlOGLG00000007575, EPlOGLG00000021695, EPlOGLG00000030448, EPlOGLG00000007095, EPlOGLG00000030962, EPlOGLG00000008898, EPlOGLG00000008120, ORGLA05G0209600, ORGLA06G0124800, ORGLA08G0131000, EPlOGLG00000013412, ORGLA01G0138600, ORGLA11G0173000, ORGLA07G0082200, EPlOGLG00000018941, EPlOGLG00000012288, EPlOGLG00000017134, EPlOGLG00000022465,
ORGLA09G0029100, ORGLA01G0195300, ORGLA03G0064700, EPlOGLG00000015997, EPlOGLG00000003411, ORGLA08G0160900, EPlOGLG00000024449, ORGLA01G0282600, ORGLA01G0314900, EPlOGLG00000014896, EPlOGLG00000027929, ORGLA01G0399900, ORGLA12G0148900, EPlOGLG00000010025, EPlOGLG00000038393, EPlOGLG00000017444, EPlOGLG00000019179, ORGLA03G0072300, ORGLA08G0167000, ORGLA09G0108500, ORGLA06G0070300, ORGLA05G0239700, ORGLA05G0099600, ORGLA01G0274200, ORGLA05G0178200,
ORGLA07G0071900, EPlOGLG00000031696, EPlOGLG00000016519, ORGLA04G0259600, ORGLA01G0062300, ORGLA08G0133900, ORGLA01G0290600, ORGLA06G0294000, EPlOGLG00000038379, EPlOGLG00000020082, EPlOGLG00000014021, ORGLA03G0261000, ORGLA07G0039300, ORGLA08G0027000, EPlOGLG00000022972, EPlOGLG00000015780, EPlOGLG00000028405, ORGLA05G0179300, EPlOGLG00000033673, EPlOGLG00000028730, EPlOGLG00000039580, ORGLA09G0101000, EPlOGLG00000040341, EPlOGLG00000027132, EPlOGLG00000008018,
EPlOGLG00000020768, ORGLA09G0094700, ORGLA10G0079800, ORGLA09G0004500, EPlOGLG00000009688, ORGLA12G0010500, ORGLA12G0152700, EPlOGLG00000023335, ORGLA03G0367200, ORGLA06G0210600, EPlOGLG00000011564, EPlOGLG00000039386, ORGLA11G0177500, EPlOGLG00000001509, EPlOGLG00000016693, EPlOGLG00000006515, EPlOGLG00000011869, EPlOGLG00000007657, ORGLA04G0092300, EPlOGLG00000016303, EPlOGLG00000035267, ORGLA06G0110900, rps8, ORGLA07G0063600, EPlOGLG00000036454,
EPlOGLG00000019084, ORGLA07G0214900, EPlOGLG00000021719, ORGLA05G0167900, EPlOGLG00000010212, EPlOGLG00000039985, ORGLA01G0259600, ORGLA03G0317700, EPlOGLG00000029600, EPlOGLG00000004330, EPlOGLG00000006720, ORGLA04G0111400, ORGLA12G0178000, ORGLA09G0044100, EPlOGLG00000019822, ORGLA01G0226900, EPlOGLG00000023159, EPlOGLG00000031278, ORGLA01G0191900, EPlOGLG00000019668, EPlOGLG00000023094, EPlOGLG00000029756, ORGLA07G0133900, EPlOGLG00000030760, ORGLA04G0210700
